# Nucleotide metabolism > purines > catabolism > urate oxidase (UOX)

Organism: Setaria italica
Source: MapMan bin assignment (PLAZA 5.0)

Genes assigned to this bin (1):
- Seita.5G392500

Identifier: 6.1.5.5
Parent bin: Nucleotide metabolism > purines > catabolism
